Flagellar assembly - Pseudolysobacter antarcticus
KEGG pathway xbc02040
Organism: Pseudolysobacter antarcticus (Prokaryotes > Bacteria > other Gammaproteobacteria > Pseudolysobacter)
Projected from a reference pathway through KEGG orthologs, so not all of it need apply to this organism.
Class: Cellular Processes > Cell motility

[Genes]
  ELE36_19070: peptidoglycan -binding protein [K02557]
  rpoD (ELE36_00885): RNA polymerase sigma factor RpoD [K03086]
  ELE36_04230: RNA polymerase factor sigma-54 [K03092]

[Related pathways]
  Bacterial secretion system
